Organism: Rhabdornis inornatus. Proteins placed by automatic annotation (unreviewed entries).

Sub-pathway: nicotinamide D-ribonucleotide from 5-phospho-alpha-D-ribose 1-diphosphate and nicotinamide
Step 1 of 1: nicotinamide phosphoribosyltransferase (EC 2.4.2.12). Genes: Nampt (RHAINO_R06477, A0A7K9LP53)
  beta-nicotinamide D-ribonucleotide + diphosphate = 5-phospho-alpha-D-ribose 1-diphosphate + nicotinamide + H(+) [RHEA:16149]

Sub-pathway: nicotinate D-ribonucleotide from nicotinate
Step 1 of 1: nicotinate phosphoribosyltransferase (EC 6.3.4.21). Genes: Naprt (RHAINO_R08141, A0A7K9LPY6)
  5-phospho-alpha-D-ribose 1-diphosphate + nicotinate + ATP + H2O = nicotinate beta-D-ribonucleotide + ADP + phosphate + diphosphate [RHEA:36163]

Sub-pathway: deamido-NAD(+) from nicotinate D-ribonucleotide
Step 1 of 1: nicotinate-nucleotide adenylyltransferase (EC 2.7.7.18); nicotinamide-nucleotide adenylyltransferase (EC 2.7.7.1). Genes: Nmnat1 (RHAINO_R00492, A0A7K9LBX8), Nmnat3 (RHAINO_R01967, A0A7K9LE47)
  nicotinate beta-D-ribonucleotide + ATP + H(+) = deamido-NAD(+) + diphosphate [RHEA:22860]
  beta-nicotinamide D-ribonucleotide + ATP + H(+) = diphosphate + NAD(+) [RHEA:21360]

Not placed at a step:
Other members. Genes: Qprt (RHAINO_R15278, A0A7K9LCS8), Nadsyn1 (RHAINO_R00889, A0A7K9LPS5)

Pathway: NAD(+) biosynthesis (cofactor biosynthesis) in Rhabdornis inornatus.
